Pathway: Phosphotransferase system (PTS) - Metabacillus sediminilitoris
KEGG pathway msem02060
Organism: Metabacillus sediminilitoris (Prokaryotes > Bacteria > Bacilli > Metabacillus)
Genes are placed on KEGG's reference pathway by orthology. The organism may not use every step.
Class: Environmental Information Processing > Membrane transport

Interactions and regulation (reference wiring, genes placed by orthology):
ptsP activates GMB29_06305 [ptsH]/GMB29_16090 [ptsH]/GMB29_16950 [ptsH] by phosphorylation.
GMB29_06305 [ptsH]/GMB29_16090 [ptsH]/GMB29_16950 [ptsH] activates GMB29_12125 [crr]/GMB29_16320 [crr], GMB29_04485 [nagE], GMB29_02185 [scrA]/GMB29_05930 [scrA], GMB29_06520 [bglF]/GMB29_09410 [bglF], the complex of treP + GMB29_12125 [crr]/GMB29_16320 [crr], GMB29_24160 [cmtB]/GMB29_24170 [mtlA], the complex of GMB29_06285 [ulaA] + GMB29_06280 [ulaB] and GMB29_16955 [ptsG] by phosphorylation.
GMB29_12125 [crr]/GMB29_16320 [crr] is linked to D-Glucose 6-phosphate (relation type not given).
GMB29_16955 [ptsG] is linked to D-Glucose 6-phosphate (relation type not given).
GMB29_04485 [nagE] is linked to N-Acetyl-D-glucosamine 6-phosphate (relation type not given).
GMB29_12125 [crr]/GMB29_16320 [crr] is linked to Maltose 6'-phosphate/D-Glucose 6-phosphate (relation type not given).
GMB29_06520 [bglF]/GMB29_09410 [bglF] is linked to Arbutin 6-phosphate/Salicin 6-phosphate (relation type not given).
GMB29_02185 [scrA]/GMB29_05930 [scrA] is linked to Sucrose 6-phosphate (relation type not given).
GMB29_12125 [crr]/GMB29_16320 [crr] is linked to Arbutin 6-phosphate/Salicin 6-phosphate/6-Phospho-beta-D-glucosyl-(1,4)-D-glucose (relation type not given).
GMB29_12125 [crr]/GMB29_16320 [crr] is linked to N-Acetylmuramic acid 6-phosphate (relation type not given).
The complex of treP + GMB29_12125 [crr]/GMB29_16320 [crr] is linked to alpha,alpha'-Trehalose 6-phosphate (relation type not given).
GMB29_24160 [cmtB]/GMB29_24170 [mtlA] is linked to D-Mannitol 1-phosphate (relation type not given).
The complex of GMB29_06285 [ulaA] + GMB29_06280 [ulaB] is linked to L-Ascorbate 6-phosphate (relation type not given).
GMB29_06305 [ptsH]/GMB29_16090 [ptsH]/GMB29_16950 [ptsH] activates GMB29_09595 [fruA] group (GMB29_09595 [fruA], GMB29_18365 [fruA], GMB29_25165 [fruA], GMB29_25170 [fruAb], GMB29_09600 [fruB], GMB29_25175 [fruB]) by phosphorylation.
D-Glucose is linked to GMB29_12125 [crr]/GMB29_16320 [crr] (relation type not given).
pfkB is linked to beta-D-Fructose 1,6-bisphosphate (relation type not given).
N-Acetyl-D-glucosamine is linked to GMB29_04485 [nagE] (relation type not given).
Maltose/D-Glucose is linked to GMB29_12125 [crr]/GMB29_16320 [crr] (relation type not given).
D-Glucose/D-Glucoside is linked to GMB29_16955 [ptsG] (relation type not given).
Sucrose is linked to GMB29_02185 [scrA]/GMB29_05930 [scrA] (relation type not given).
Arbutin/Salicin is linked to GMB29_06520 [bglF]/GMB29_09410 [bglF] (relation type not given).
Arbutin/Salicin/Cellobiose is linked to GMB29_12125 [crr]/GMB29_16320 [crr] (relation type not given).
alpha,alpha-Trehalose is linked to the complex of treP + GMB29_12125 [crr]/GMB29_16320 [crr] (relation type not given).
N-Acetylmuramate is linked to GMB29_12125 [crr]/GMB29_16320 [crr] (relation type not given).
Mannitol is linked to GMB29_24160 [cmtB]/GMB29_24170 [mtlA] (relation type not given).
Ascorbate is linked to the complex of GMB29_06285 [ulaA] + GMB29_06280 [ulaB] (relation type not given).

Genes:
ptsP (GMB29_16945): phosphoenolpyruvate--protein phosphotransferase [K08483; EC 2.7.3.9]
GMB29_06305: phosphocarrier protein HPr [K02784]
GMB29_16090: phosphocarrier protein HPr [K02784]
GMB29_16950: phosphocarrier protein HPr [K02784]
GMB29_16955: PTS glucose transporter subunit IICBA [K20118; EC 2.7.1.199]
GMB29_12125: PTS glucose transporter subunit IIA [K02777; EC 2.7.1.-]
GMB29_16320: PTS glucose transporter subunit IIA [K02777; EC 2.7.1.-]
GMB29_04485: PTS glucose transporter subunit IIBC [K02804; EC 2.7.1.193]
GMB29_01525: PTS transporter subunit IICB [K20108; EC 2.7.1.208]
GMB29_02185: PTS maltose transporter subunit IIBC [K02810; EC 2.7.1.211]
GMB29_05930: PTS sugar transporter subunit IIA [K02810; EC 2.7.1.211]
GMB29_06520: PTS beta-glucoside transporter subunit EIIBCA [K02757; EC 2.7.1.-]
GMB29_09410: PTS beta-glucoside transporter subunit IIABC [K02757; EC 2.7.1.-]
treP (GMB29_26125): PTS system trehalose-specific EIIBC component [K02819; EC 2.7.1.201]
GMB29_24160: PTS mannitol transporter subunit IIA [K02798; EC 2.7.1.197]
GMB29_24170: PTS mannitol transporter subunit IICBA [K02800; EC 2.7.1.197]
GMB29_06280: PTS ascorbate transporter subunit IIB [K02822; EC 2.7.1.194]
GMB29_06285: PTS sugar transporter subunit IIC [K03475]
GMB29_09595: PTS fructose transporter subunit IIBC [K02770; EC 2.7.1.202]
GMB29_18365: PTS fructose transporter subunit IIABC [K02770; EC 2.7.1.202]
GMB29_25165: PTS fructose transporter subunit IIC [K02770; EC 2.7.1.202]
GMB29_25170: PTS fructose transporter subunit IIB [K02769; EC 2.7.1.202]
GMB29_09600: PTS sugar transporter subunit IIA [K02768; EC 2.7.1.202]
GMB29_25175: PTS mannose transporter subunit IIAB [K02768; EC 2.7.1.202]
pfkB (GMB29_18370): 1-phosphofructokinase [K00882; EC 2.7.1.56]
